# Phosphotransferase system (PTS) - Lactobacillus acidophilus La-14
KEGG pathway lad02060
Organism: Lactobacillus acidophilus La-14 (Prokaryotes > Bacteria > Bacilli > Lactobacillus)
Derived from the reference map by orthology, which does not show that the pathway is active here.
Class: Environmental Information Processing > Membrane transport

## Interactions and regulation (reference wiring, genes placed by orthology)
- Key: -> activation, -| inhibition, => induced expression, =| repressed expression, --- binding, -+- dissociation, ..> indirect effect, -/- lost interaction, ... state change.
- LA14_0670 [ptsI] -> LA14_0669 [ptsH] (phosphorylation)
- LA14_0669 [ptsH] -> LA14_0638 [crr]; LA14_0397 [scrA]/LA14_1706 [scrA]; LA14_0749 [bglF] group (LA14_0749 [bglF], LA14_1026 [bglF], LA14_1472 [bglF], LA14_1567 [bglF], LA14_1708 [bglF]); the complex of LA14_0223 [celB] group (LA14_0223 [celB], LA14_0518 [celB], LA14_0647 [celB], LA14_0901 [celB], LA14_0906 [celB], LA14_1004 [celB], LA14_1367 [celB], LA14_1903 [celB]) + LA14_0898 [celA] + LA14_0899 [celC]; the complex of LA14_0484 [manZ] + LA14_0483 [manY] + LA14_1685 [manXa]/LA14_0482 [manX]; LA14_0683 [srlB]; LA14_0147 [gatA] (phosphorylation)
- LA14_0638 [crr] is linked to D-Glucose 6-phosphate (relation type not given)
- The complex of LA14_0484 [manZ] + LA14_0483 [manY] + LA14_1685 [manXa]/LA14_0482 [manX] is linked to D-Mannose 6-phosphate (relation type not given)
- LA14_0638 [crr] is linked to Maltose 6'-phosphate/D-Glucose 6-phosphate (relation type not given)
- LA14_0749 [bglF] group is linked to Arbutin 6-phosphate/Salicin 6-phosphate (relation type not given)
- LA14_0397 [scrA]/LA14_1706 [scrA] is linked to Sucrose 6-phosphate (relation type not given)
- LA14_0638 [crr] is linked to Arbutin 6-phosphate/Salicin 6-phosphate/6-Phospho-beta-D-glucosyl-(1,4)-D-glucose (relation type not given)
- LA14_0638 [crr] is linked to N-Acetylmuramic acid 6-phosphate (relation type not given)
- LA14_0638 [crr] is linked to alpha,alpha'-Trehalose 6-phosphate (relation type not given)
- LA14_0683 [srlB] is linked to Sorbitol 6-phosphate (relation type not given)
- LA14_0147 [gatA] is linked to D-Galactose 6-phosphate (relation type not given)
- The complex of LA14_0223 [celB] group + LA14_0898 [celA] + LA14_0899 [celC] is linked to N,N'-Diacetylchitobiose 6'-phosphate/6-Phospho-beta-D-glucosyl-(1,4)-D-glucose (relation type not given)
- LA14_0669 [ptsH] -> LA14_1774 [fruA] (phosphorylation)
- D-Glucose is linked to LA14_0638 [crr] (relation type not given)
- D-Mannose is linked to the complex of LA14_0484 [manZ] + LA14_0483 [manY] + LA14_1685 [manXa]/LA14_0482 [manX] (relation type not given)
- LA14_1775 [fruK] is linked to beta-D-Fructose 1,6-bisphosphate (relation type not given)
- Maltose/D-Glucose is linked to LA14_0638 [crr] (relation type not given)
- Sucrose is linked to LA14_0397 [scrA]/LA14_1706 [scrA] (relation type not given)
- Arbutin/Salicin is linked to LA14_0749 [bglF] group (relation type not given)
- Arbutin/Salicin/Cellobiose is linked to LA14_0638 [crr] (relation type not given)
- alpha,alpha-Trehalose is linked to LA14_0638 [crr] (relation type not given)
- N-Acetylmuramate is linked to LA14_0638 [crr] (relation type not given)
- D-Sorbitol is linked to LA14_0683 [srlB] (relation type not given)
- D-Galactose is linked to LA14_0147 [gatA] (relation type not given)
- Cellobiose/Chitobiose is linked to the complex of LA14_0223 [celB] group + LA14_0898 [celA] + LA14_0899 [celC] (relation type not given)

## Genes
- LA14_0670: Phosphoenolpyruvate-protein phosphotransferase of PTS system [K08483; EC 2.7.3.9]
- LA14_0669: Phosphotransferase system, phosphocarrier protein HPr [K02784]
- LA14_0638: PTS system, N-acetylglucosamine-specific IIA component / PTS system, N-acetylglucosamine-specific IIB component / PTS system, N-acetylglucosamine-specific IIC component [K02777; EC 2.7.1.-]
- LA14_0397: PTS system, sucrose-specific IIB component / PTS system, sucrose-specific IIC component / PTS system, sucrose-specific IIA component [K02810; EC 2.7.1.211]
- LA14_1706: PTS system, sucrose-specific IIB component / PTS system, sucrose-specific IIC component [K02810; EC 2.7.1.211]
- LA14_0749: PTS system, beta-glucoside-specific IIB component / PTS system, beta-glucoside-specific IIC component / PTS system, beta-glucoside-specific IIA component [K02757; EC 2.7.1.-]
- LA14_1026: PTS system, trehalose-specific IIB component / PTS system, trehalose-specific IIC component / PTS system, trehalose-specific IIA component [K02757; EC 2.7.1.-]
- LA14_1472: PTS system, beta-glucoside-specific IIB component / PTS system, beta-glucoside-specific IIC component / PTS system, beta-glucoside-specific IIA component [K02757; EC 2.7.1.-]
- LA14_1567: PTS system, beta-glucoside-specific IIB component / PTS system, beta-glucoside-specific IIC component / PTS system, beta-glucoside-specific IIA component [K02757; EC 2.7.1.-]
- LA14_1708: PTS system, beta-glucoside-specific IIB component / PTS system, beta-glucoside-specific IIC component / PTS system, beta-glucoside-specific IIA component [K02757; EC 2.7.1.-]
- LA14_0635: PTS system, arbutin-like IIBC component [K02750; EC 2.7.1.208, 2.7.1.-]
- LA14_0899: PTS system, cellobiose-specific IIA component [K02759; EC 2.7.1.196, 2.7.1.205]
- LA14_0898: PTS system, cellobiose-specific IIB component [K02760; EC 2.7.1.196, 2.7.1.205]
- LA14_0223: PTS system, cellobiose-specific IIC component [K02761]
- LA14_0518: PTS system, cellobiose-specific IIC component [K02761]
- LA14_0647: phosphoenolpyruvate-dependent sugar phosphotransferase system EIIC, probable cellobiose specific [K02761]
- LA14_0901: PTS system, cellobiose-specific IIC component [K02761]
- LA14_0906: PTS system, cellobiose-specific IIC component [K02761]
- LA14_1004: PTS cellobiose-specific IIC component [K02761]
- LA14_1367: PTS system, cellobiose-specific IIC component [K02761]
- LA14_1903: PTS system, cellobiose-specific IIC component [K02761]
- LA14_1685: putative PTS system, IIA component [K02793; EC 2.7.1.191]
- LA14_0482: PTS system, mannose-specific IIB component / PTS system, mannose-specific IIA component [K02794; EC 2.7.1.191]
- LA14_0483: PTS system, mannose-specific IIC component [K02795]
- LA14_0484: PTS system, mannose-specific IID component [K02796]
- LA14_0683: PTS system, glucitol/sorbitol-specific IIA component [K02781; EC 2.7.1.198]
- LA14_0147: Phosphotransferase system galacitol-specific IIA domain (Ntr-type) [K20112; EC 2.7.1.204]
- LA14_1774: PTS system, fructose-specific IIA component / PTS system, fructose-specific IIB component / PTS system, fructose-specific IIC component [K02770; EC 2.7.1.202]
- LA14_1775: 1-phosphofructokinase [K00882; EC 2.7.1.56]
